KBase model GCF_001652565.1: genome-scale metabolic model of Shinella sp. HZN7

The model has 1336 reactions, 1192 metabolites and 1504 genes. Metabolites by compartment: cytosol 1093, extracellular space 99.
The model file names no subsystems; reactions are grouped by the subsystem or pathway that their identifiers have in BiGG, VMH, KEGG or MetaCyc, so a group may be only a fragment of its pathway.

Subsystems (reactions, genes):
- Reactions with no subsystem: 211, 291
- Exchange and demand reactions: 102, 0
- Glycerophospholipid metabolism: 97, 18
- Transport: 65, 150
- Purine metabolism: 61, 66
- Pyrimidine metabolism: 46, 46
- Porphyrin and chlorophyll metabolism: 37, 29
- Transport, Inner Membrane: 35, 290
- Glycine, serine and threonine metabolism: 31, 60
- Fatty acid biosynthesis: 30, 49
- Valine, leucine and isoleucine degradation: 25, 44
- Arginine and proline metabolism: 25, 52
- Glycolysis / Gluconeogenesis: 21, 53
- Pentose phosphate pathway: 21, 36
- Cysteine and methionine metabolism: 19, 25
- Phenylalanine, tyrosine and tryptophan biosynthesis: 19, 15
- Glyoxylate and dicarboxylate metabolism: 18, 41
- Lipopolysaccharide biosynthesis: 18, 9
- Fatty acid elongation: 17, 19
- Histidine metabolism: 16, 40
- Alanine, aspartate and glutamate metabolism: 15, 40
- Nicotinate and nicotinamide metabolism: 14, 22
- Ubiquinone and other terpenoid-quinone biosynthesis: 14, 29
- Folate biosynthesis: 13, 25
- Inorganic Ion Transport and Metabolism: 12, 27
- Oxidative Phosphorylation: 12, 35
- Terpenoid backbone biosynthesis: 12, 6
- Amino sugar and nucleotide sugar metabolism: 12, 17
- Vitamin B6 metabolism: 11, 8
- Citrate cycle (TCA cycle): 11, 13
- Pantothenate and CoA biosynthesis: 11, 11
- Pentose and glucuronate interconversions: 10, 17
- Tyrosine metabolism: 10, 12
- Lysine biosynthesis: 10, 9
- Lipopolysaccharide Biosynthesis / Recycling: 10, 0
- Riboflavin metabolism: 9, 6
- Valine, leucine and isoleucine biosynthesis: 9, 9
- Fructose and mannose metabolism: 8, 16
- Phenylalanine metabolism: 8, 16
- Propanoate metabolism: 8, 14
- One carbon pool by folate: 8, 10
- Pyruvate metabolism: 8, 16
- Peptidoglycan biosynthesis: 7, 4
- Streptomycin biosynthesis: 7, 15
- Thiamine metabolism: 7, 6
- Nitrogen metabolism: 7, 10
- Glutathione metabolism: 5, 11
- Benzoate degradation: 5, 9
- beta-Alanine metabolism: 5, 35
- Alternate Carbon Metabolism: 5, 6
- Glycerolipid metabolism: 5, 38
- Inositol phosphate metabolism: 5, 8
- Fatty Acid Degradation: 5, 20
- Ascorbate and aldarate metabolism: 5, 4
- Lysine degradation: 5, 9
- Galactose metabolism: 5, 7
- Starch and sucrose metabolism: 4, 4
- Cofactor and Prosthetic Group Biosynthesis: 4, 6
- Naphthalene degradation: 4, 4
- Sulfur metabolism: 4, 5
- Carotenoid biosynthesis: 3, 1
- Carbon fixation in photosynthetic organisms: 3, 12
- D-Alanine metabolism: 3, 4
- Butanoate metabolism: 3, 9
- L-idonate degradation: 3, 2
- Tryptophan metabolism: 3, 5
- D-Glutamine and D-glutamate metabolism: 3, 3
- Synthesis and degradation of ketone bodies: 3, 7
- Cysteine Metabolism: 2, 5
- glycerol-3-phosphate to cytochrome bo oxidase electron transfer: 2, 1
- Taurine and hypotaurine metabolism: 2, 7
- Transport, Vacuolar: 2, 3
- Aminobenzoate degradation: 2, 20
- superpathway of chorismate metabolism: 2, 1
- Citric Acid Cycle: 2, 5
- adenosylcobalamin biosynthesis II (aerobic): 2, 2
- aerobic respiration I (cytochrome c): 2, 6
- Transport, extracellular: 2, 2
- long-chain fatty acid activation: 2, 5
- Lipid A-core biosynthesis (E. coli K-12): 2, 0
- Biosynthesis of siderophore group nonribosomal peptides: 1, 2
- superpathway of (Kdo)2-lipid A biosynthesis: 1, 1
- (aminomethyl)phosphonate degradation: 1, 1
- Polycyclic aromatic hydrocarbon degradation: 1, 2
- Purine and Pyrimidine Biosynthesis: 1, 1
- poly(ribitol phosphate) wall teichoic acid biosynthesis I (B. subtilis): 1, 2
- Cyanoamino acid metabolism: 1, 1
- Vitamin B12 metabolism: 1, 1
- Butirosin and neomycin biosynthesis: 1, 1
- catechol degradation to beta-ketoadipate: 1, 2
- superpathway of phospholipid biosynthesis I (bacteria): 1, 2
- Peptidoglycan Metabolism: 1, 1
- superoxide radicals degradation: 1, 2
- choline-O-sulfate degradation: 1, 3
- Methane metabolism: 1, 2
- Dioxin degradation: 1, 2
- Oxidoreduction of electron transfer metabolites: 1, 15
- rubber biosynthesis: 1, 1
- Alanine and Aspartate Metabolism: 1, 6
- heterolactic fermentation: 1, 1
- ATP biosynthesis: 1, 6
- Biotin metabolism: 1, 1
- acetoin degradation: 1, 1
- Phosphonate and phosphinate metabolism: 1, 1
- Methionine and cysteine metabolism: 1, 3
- L-valine degradation I: 1, 2
- Valine, leucine, and isoleucine metabolism: 1, 7
- Carbon fixation pathways in prokaryotes: 1, 5
- superpathway of cytosolic glycolysis (plants), pyruvate dehydrogenase and TCA cycle: 1, 4
- Channel-type facilitator: 1, 3
- Styrene degradation: 1, 3
- Inositol Metabolism: 1, 2
- Nucleotide Metabolism: 1, 1
- superpathway of histidine, purine, and pyrimidine biosynthesis: 1, 1
- Transport, Outer Membrane Porin: 1, 2
- Respiration: 1, 1
- Alternate Carbon: 1, 1
- pentose phosphate pathway (oxidative branch) I: 1, 1
- Fatty acid activation: 1, 5
- Lipids: 1, 0
- Fatty acid synthesis: 1, 0
- L-lysine biosynthesis I: 1, 0
- Teichoic acid biosynthesis: 1, 0
- Toluene degradation: 1, 0
- Threonine and Lysine Metabolism: 1, 0

Biomass reaction GramNegativeBiomass auto biomass: 35.5403 H2O + 40.1102 ATP + 0.00309647 NAD + 0.00309647 NADP + 0.00309647 CoA + 0.00309647 FAD + 0.00309647 Pyridoxal phosphate + 0.00309647 S-Adenosyl-L-methionine + 0.219088 L-Glutamate + 0.00309647 Heme + 0.00309647 Mn2+ + 0.50987 Glycine + 0.00309647 Zn2+ + 0.427934 L-Alanine + 0.135407 GTP + 0.285438 L-Lysine + 0.200831 L-Aspartate + 0.00309647 GSH + 0.00309647 Sulfate + 0.246697 L-Arginine + 0.0841036 CTP + 0.219088 L-Glutamine + 0.179456 L-Serine + 0.00309647 TPP + 0.00309647 Cu2+ + 0.127801 L-Methionine + 0.0908319 UTP + 0.00309647 Ca2+ + 0.0472019 L-Tryptophan + 0.154519 L-Phenylalanine + 0.120677 L-Tyrosine + 0.0761465 L-Cysteine + 0.00309647 Tetrahydrofolate + 0.00309647 Cl- + 0.375389 L-Leucine + 0.0112768 dATP + 0.00309647 Putrescine + 0.0792636 L-Histidine + 0.184355 L-Proline + 0.200831 L-Asparagine + 0.00309647 Co2+ + 0.352233 L-Valine + 0.211073 L-Threonine + 0.00309647 Calomide + 0.00309647 10-Formyltetrahydrofolate + 0.00309647 K+ + 0.00309647 Riboflavin + 0.0207596 dGTP + 0.00309647 Mg + 0.00309647 Spermidine + 0.241799 L-Isoleucine + 0.00309647 5-Methyltetrahydrofolate + 0.0207596 dCTP + 0.0112768 TTP + 0.00309647 Siroheme + 0.0250106 Bactoprenyl diphosphate + 0.00309647 Fe2+ + 0.00309647 fe3 + 0.00309647 ACP + 0.00309647 2-Demethylmenaquinone 8 + 0.0250106 core oligosaccharide lipid A + 0.00309647 Menaquinone 8 + 0.010648 phosphatidylethanolamine dioctadecanoyl + 0.010648 Phosphatidylglycerol dioctadecanoyl + 0.00309647 Ubiquinone-8 + 0.0250106 Peptidoglycan polymer (n subunits) + 0.010648 Diisoheptadecanoylphosphatidylethanolamine + 0.010648 Dianteisoheptadecanoylphosphatidylethanolamine + 0.010648 Diisoheptadecanoylphosphatidylglycerol + 0.010648 Dianteisoheptadecanoylphosphatidylglycerol + 0.010648 Stearoylcardiolipin (B. subtilis) + 0.010648 Isoheptadecanoylcardiolipin (B. subtilis) + 0.010648 Anteisoheptadecanoylcardiolipin (B. subtilis) + Protein biosynthesis + DNA replication + RNA transcription => 40 ADP + 39.9969 Phosphate + 0.484591 PPi + 40 H+ + 0.00309647 Dimethylbenzimidazole + 0.00309647 Cobinamide + Biomass + 0.00309647 apo-ACP + 0.0250106 Peptidoglycan polymer (n-1 subunits)